Organism: Sequoiadendron giganteum
Source: MapMan bin assignment (PLAZA 5.0)

Genes assigned to this bin (1):
- SEGI_34724

MapMan bin: Cellular respiration > tricarboxylic acid cycle > fumarase
Identifier: 2.3.7
Parent bin: Cellular respiration > tricarboxylic acid cycle
